EMBL GEMs Pseudomonas balearica DSM 6083 DSM6083 SP1402: Pyruvate metabolism
Organism: Pseudomonas balearica DSM 6083 DSM6083 SP1402
11 reactions and 15 genes.
The model file names no subsystems; reactions are grouped by the subsystem or pathway that their identifiers have in BiGG, VMH, KEGG or MetaCyc, so a group may be only a fragment of its pathway.

- Acetate + ATP ⇌ Acetyl phosphate + ADP in the cytosol. Acetate kinase (EC 2.7.2.15), encoded by CL52_RS15505.
- Acetyl-CoA + Phosphate ⇌ Acetyl phosphate + CoA in the cytosol. Phosphotransacetylase (EC 2.3.1.8), encoded by pta.
- Acetate + ATP + CoA → Acetyl-CoA + AMP + Diphosphate in the cytosol. Acetyl-CoA synthetase (EC 6.2.1.1), encoded by acs.
- Acetaldehyde + CoA + NAD+ ⇌ Acetyl-CoA + H+ + NADH in the cytosol. Acetaldehyde dehydrogenase (acetylating) (EC 1.2.1.10), encoded by CL52_RS14475.
- Acetate + Succinyl-CoA ⇌ Acetyl-CoA + Succinate in the cytosol. Succinyl-CoA:acetate CoA transferase (EC 2.8.3.18), encoded by scpC.
- Acetol + H+ + NADPH → (S)-Propane-1,2-diol + NADP+ in the cytosol. Aldose reductase (acetol), no gene assigned.
- Reduced glutathione + D-Lactaldehyde + NAD+ ⇌ H+ + (R)-S-Lactoylglutathione + NADH in the cytosol. D-Lactaldehyde NAD+ oxidoreductase (glutathione-formylating), encoded by CL52_RS10320 or CL52_RS00490.
- H+ + Oxaloacetate → CO2 + Pyruvate in the cytosol. Oxaloacetate decarboxylase (EC 4.1.1.3), encoded by oadA.
- CoA + H+ + Pyruvate + Flavodoxin (oxidized) - obsolete → Acetyl-CoA + CO2 + Flavodoxin (reduced) - obsolete in the cytosol. Pyruvate flavodoxin oxidoreductase (EC 1.2.7.-, 1.2.7.1), encoded by (bamJ and CL52_RS03145) or (ygfZ and CL52_RS03145).
- Acetaldehyde + H+ + NADH → Ethanol + NAD+ in the cytosol. Alcohol dehydrogenase  reverse rxn  acetaldehyde   ethanol (EC 1.1.1.71), encoded by adhP or CL52_RS19005.
- Ethanol + NAD+ ⇌ Acetaldehyde + H+ + NADH in the cytosol. Alcohol dehydrogenase (ethanol) (EC 1.1.1.71), encoded by CL52_RS10320 or CL52_RS12645 or ercA or adhP or CL52_RS19005.